Glycosylphosphatidylinositol (GPI)-anchor biosynthesis in Ictalurus punctatus
Subsystem of 7998 (GEMsforTrophicLevels), a genome-scale metabolic model of Ictalurus punctatus. It holds 28 reactions and 25 genes.

- dolichyl-phosphate + H+ + O-D-mannosylprotein ⇌ [protein]-L-serine + dolichyl-phosphate-D-mannose in the cytosol. HMR_8378 (EC 2.4.1.109), encoded by ENSIPUG00000018457 or ENSIPUG00000020640.
- PI pool + UDP-N-acetylglucosamine → H+ + N-acetyl-D-glucosaminylphosphatidylinositol + UDP in the cytosol. HMR_8379 (EC 2.4.1.198), encoded by (ENSIPUG00000012978 and ENSIPUG00000014097 and ENSIPUG00000018989 and ENSIPUG00000023831) or ENSIPUG00000007471 or ENSIPUG00000008079 or ENSIPUG00000012856.
- H2O + N-acetyl-D-glucosaminylphosphatidylinositol → 6-(alpha-D-glucosaminyl)-1-phosphatidyl-1D-myo-inositol + acetate in the cytosol. HMR_8380 (EC 3.5.1.89), encoded by ENSIPUG00000013695.
- 6-(alpha-D-glucosaminyl)-1-phosphatidyl-1D-myo-inositol + palmitoyl-CoA → CoA + glucosaminyl-acylphosphatidylinositol in the cytosol. HMR_8381 (EC 2.3.-.-), encoded by ENSIPUG00000012660.
- PI pool + UDP-N-acetylglucosamine → H+ + N-acetyl-D-glucosaminylphosphatidylinositol + UDP in the endoplasmic reticulum. HMR_7185 (EC 2.4.1.198), encoded by (ENSIPUG00000012978 and ENSIPUG00000014097 and ENSIPUG00000018989 and ENSIPUG00000023831) or ENSIPUG00000007471 or ENSIPUG00000008079 or ENSIPUG00000012856.
- H2O + N-acetyl-D-glucosaminylphosphatidylinositol → 6-(alpha-D-glucosaminyl)-1-phosphatidyl-1D-myo-inositol + acetate in the endoplasmic reticulum. HMR_7186 (EC 3.5.1.89), encoded by ENSIPUG00000013695.
- 6-(alpha-D-glucosaminyl)-1-phosphatidyl-1D-myo-inositol + palmitoyl-CoA → CoA + glucosaminyl-acylphosphatidylinositol in the endoplasmic reticulum. HMR_7187 (EC 2.3.-.-), encoded by ENSIPUG00000012660.
- dolichyl-phosphate-D-mannose + glucosaminyl-acylphosphatidylinositol → dolichyl-phosphate + H+ + mgacpail heparan sulfate in the endoplasmic reticulum. HMR_8383 (EC 2.4.1.-), encoded by ENSIPUG00000018392 and ENSIPUG00000024918.
- dolichyl-phosphate-D-mannose + mgacpail heparan sulfate → dolichyl-phosphate + H+ + m2gacpail heparan sulfate in the endoplasmic reticulum. HMR_8384 (EC 2.4.1.-), encoded by ENSIPUG00000016911.
- dolichyl-phosphate-D-mannose + m2gacpail heparan sulfate → dolichyl-phosphate + H+ + m3gacpail heparan sulfate in the endoplasmic reticulum. HMR_8385 (EC 2.4.1.-), encoded by ENSIPUG00000015958.
- m3gacpail heparan sulfate + PE-LD pool → 1,2-diacylglycerol-LD-PE pool + em3gacpail heparan sulfate in the endoplasmic reticulum. HMR_8393, encoded by ENSIPUG00000008235 or ENSIPUG00000020872 or ENSIPUG00000022150.
- em3gacpail heparan sulfate + PE-LD pool → 1,2-diacylglycerol-LD-PE pool + emem2gacpail heparan sulfate in the endoplasmic reticulum. HMR 8395, encoded by ENSIPUG00000008235 or ENSIPUG00000020872.
- emem2gacpail heparan sulfate + PE-LD pool → 1,2-diacylglycerol-LD-PE pool + gpi heparan sulfate in the endoplasmic reticulum. HMR 8399 (EC 2.7.-.-), encoded by ENSIPUG00000014655.
- glycophosphatidylinositol-(GPI)-anchored-protein-precursor + gpi heparan sulfate → gpi_prot heparan sulfate + gpi_sig in the endoplasmic reticulum. HMR_8404, encoded by ENSIPUG00000003857 and ENSIPUG00000008511 and ENSIPUG00000008761 and ENSIPUG00000010299 and ENSIPUG00000012011.
- gpi_prot heparan sulfate + H2O → dgpi_prot heparan sulfate + H+ + palmitate in the endoplasmic reticulum. HMR_8405 (EC 3.1.-.-), encoded by ENSIPUG00000004293.
- em3gacpail heparan sulfate + PE-LD pool → 1,2-diacylglycerol-LD-PE pool + em2emgacpail heparan sulfate in the endoplasmic reticulum. HMR 8397 (EC 2.7.-.-), encoded by ENSIPUG00000014655.
- em2emgacpail heparan sulfate + PE-LD pool → 1,2-diacylglycerol-LD-PE pool + gpi heparan sulfate in the endoplasmic reticulum. HMR_8398, encoded by ENSIPUG00000008235 or ENSIPUG00000020872.
- em2emgacpail heparan sulfate + glycophosphatidylinositol-(GPI)-anchored-protein-precursor → em2emgacpail_prot heparan sulfate + gpi_sig in the endoplasmic reticulum. HMR_8402, encoded by ENSIPUG00000003857 and ENSIPUG00000008511 and ENSIPUG00000008761 and ENSIPUG00000010299 and ENSIPUG00000012011.
- em2emgacpail_prot heparan sulfate + H2O → dem2emgacpail_prot heparan sulfate + H+ + palmitate in the endoplasmic reticulum. HMR_8403 (EC 3.1.-.-), encoded by ENSIPUG00000004293.
- m3gacpail heparan sulfate + PE-LD pool → 1,2-diacylglycerol-LD-PE pool + m2emgacpail heparan sulfate in the endoplasmic reticulum. HMR_8394 (EC 2.7.-.-), encoded by ENSIPUG00000014655.
- m2emgacpail heparan sulfate + PE-LD pool → 1,2-diacylglycerol-LD-PE pool + em2emgacpail heparan sulfate in the endoplasmic reticulum. HMR_8396, encoded by ENSIPUG00000008235 or ENSIPUG00000020872 or ENSIPUG00000022150.
- glycophosphatidylinositol-(GPI)-anchored-protein-precursor + m3gacpail heparan sulfate → gpi_sig + m3gacpail_prot heparan sulfate in the endoplasmic reticulum. HMR_8406, encoded by ENSIPUG00000003857 and ENSIPUG00000008511 and ENSIPUG00000008761 and ENSIPUG00000010299 and ENSIPUG00000012011.
- m2gacpail heparan sulfate + PE-LD pool → 1,2-diacylglycerol-LD-PE pool + memgacpail heparan sulfate in the endoplasmic reticulum. HMR_8392 (EC 2.7.-.-), encoded by ENSIPUG00000014655.
- dolichyl-phosphate-D-mannose + memgacpail heparan sulfate → dolichyl-phosphate + H+ + m2emgacpail heparan sulfate in the endoplasmic reticulum. HMR_8388 (EC 2.4.1.-), encoded by ENSIPUG00000015958.
- mgacpail heparan sulfate + PE-LD pool → 1,2-diacylglycerol-LD-PE pool + emgacpail heparan sulfate in the endoplasmic reticulum. HMR_8391 (EC 2.7.-.-), encoded by ENSIPUG00000014655.
- dolichyl-phosphate-D-mannose + emgacpail heparan sulfate → dolichyl-phosphate + H+ + memgacpail heparan sulfate in the endoplasmic reticulum. HMR_8387 (EC 2.4.1.-), encoded by ENSIPUG00000016911.
- m3emgacpail heparan sulfate + PE-LD pool → 1,2-diacylglycerol-LD-PE pool + mem2emgacpail heparan sulfate in the endoplasmic reticulum. HMR_8401, encoded by ENSIPUG00000008235 or ENSIPUG00000020872 or ENSIPUG00000022150.
- glycophosphatidylinositol-(GPI)-anchored-protein-precursor + mem2emgacpail heparan sulfate → gpi_sig + mem2emgacpail_prot heparan sulfate in the endoplasmic reticulum. HMR_8407, encoded by ENSIPUG00000003857 and ENSIPUG00000008511 and ENSIPUG00000008761 and ENSIPUG00000010299 and ENSIPUG00000012011.

Genes: ENSIPUG00000018457, ENSIPUG00000020640, ENSIPUG00000012978, ENSIPUG00000014097, ENSIPUG00000018989, ENSIPUG00000023831, ENSIPUG00000007471, ENSIPUG00000008079, ENSIPUG00000012856, ENSIPUG00000013695, ENSIPUG00000012660, ENSIPUG00000018392, ENSIPUG00000024918, ENSIPUG00000016911, ENSIPUG00000015958, ENSIPUG00000014655, ENSIPUG00000008235, ENSIPUG00000020872, ENSIPUG00000022150, ENSIPUG00000003857, ENSIPUG00000008511, ENSIPUG00000008761, ENSIPUG00000010299, ENSIPUG00000012011, ENSIPUG00000004293